# DNA damage response > DNA damage sensing and signalling > DNA damage response regulator (SOG1)

Organism: Cucumis sativus L.
Source: MapMan bin assignment (PLAZA 5.0)

Genes assigned to this bin (2):
- CsaV3_5G027070
- CsaV3_5G033980

Identifier: 14.1.2
Parent bin: DNA damage response > DNA damage sensing and signalling
